One subsystem of EMBL GEMs Legionella drozanskii LLAP 1 ATCC 700990, a genome-scale metabolic model of Legionella drozanskii LLAP 1 ATCC 700990: 15 reactions and 15 genes.
The model file names no subsystems; reactions are grouped by the subsystem or pathway that their identifiers have in BiGG, VMH, KEGG or MetaCyc, so a group may be only a fragment of its pathway.

1. 3-deoxy -D-manno-octulosonic -acid 8-phosphate synthase, EC 2.5.1.55
   D-Arabinose 5-phosphate + H2O + Phosphoenolpyruvate -> 3-Deoxy-D-manno-octulosonate 8-phosphate + Phosphate  (cytosol)
   Genes: WP_058494831.1

2. 3-deoxy-manno-octulosonate-8-phosphatase, EC 3.1.3.45
   H2O + 3-Deoxy-D-manno-octulosonate 8-phosphate -> 3-Deoxy-D-manno-2-octulosonate + Phosphate  (cytosol)
   Genes: WP_058496228.1

3. 3-deoxy-manno-octulosonate cytidylyltransferase, EC 2.7.7.38
   CTP + 3-Deoxy-D-manno-2-octulosonate -> CMP-3-deoxy-D-manno-octulosonate + Diphosphate  (cytosol)
   Genes: WP_058496446.1

4. 3-deoxy-D-manno-octulosonic acid transferase, EC 2.4.99.12
   CMP-3-deoxy-D-manno-octulosonate + 2,3,2'3'-Tetrakis(beta-hydroxymyristoyl)-D-glucosaminyl-1,6-beta-D-glucosamine 1,4'-bisphosphate -> CMP + H+ + KDO-lipid IV(A)  (cytosol)
   Genes: WP_058496513.1

5. 3-deoxy-D-manno-octulosonic acid transferase, EC 2.4.99.13
   CMP-3-deoxy-D-manno-octulosonate + KDO-lipid IV(A) -> CMP + H+ + KDO(2)-lipid IV(A)  (cytosol)
   Genes: WP_058496513.1

6. Endotoxin Synthesis (lauroyl transferase), EC 2.3.1.241
   Dodecanoyl-ACP (n-C12:0ACP) + KDO(2)-lipid IV(A) -> Acyl carrier protein + KDO(2)-lipid IV(A) with laurate  (cytosol)
   Genes: WP_058494993.1

7. UDP-N-acetylglucosamine acyltransferase, EC 2.3.1.129
   (R)-3-Hydroxytetradecanoyl-[acyl-carrier protein] + UDP-N-acetyl-D-glucosamine <-> Acyl carrier protein + UDP-3-O-(3-hydroxytetradecanoyl)-N-acetylglucosamine  (cytosol)
   Genes: WP_058496681.1 or (WP_058494644.1 and WP_058496681.1)

8. UDP-3-O-acetylglucosamine deacetylase, EC 3.5.1.108
   H2O + UDP-3-O-(3-hydroxytetradecanoyl)-N-acetylglucosamine -> Acetate + UDP-3-O-(3-hydroxytetradecanoyl)-D-glucosamine  (cytosol)
   Genes: WP_058495792.1

9. UDP-3-O-(3-hydroxymyristoyl)glucosamine acyltransferase, EC 2.3.1.191
   (R)-3-Hydroxytetradecanoyl-[acyl-carrier protein] + UDP-3-O-(3-hydroxytetradecanoyl)-D-glucosamine -> Acyl carrier protein + H+ + UDP-2,3-bis(3-hydroxytetradecanoyl)glucosamine  (cytosol)
   Genes: WP_058496683.1 or WP_058497022.1

10. Lipid A disaccaride synthase, EC 2.4.1.182
   2,3-Bis(3-hydroxytetradecanoyl)-beta-D-glucosaminyl 1-phosphate + UDP-2,3-bis(3-hydroxytetradecanoyl)glucosamine -> H+ + Lipid A Disaccharide + UDP  (cytosol)
   Genes: WP_058494675.1

11. Tetraacyldisaccharide 4'kinase, EC 2.7.1.130
   ATP + Lipid A Disaccharide -> ADP + H+ + 2,3,2'3'-Tetrakis(beta-hydroxymyristoyl)-D-glucosaminyl-1,6-beta-D-glucosamine 1,4'-bisphosphate  (cytosol)
   Genes: WP_058495519.1

12. UDP-sugar hydrolase, EC 3.6.1.54
   H2O + UDP-2,3-bis(3-hydroxytetradecanoyl)glucosamine -> 2 H+ + 2,3-Bis(3-hydroxytetradecanoyl)-beta-D-glucosaminyl 1-phosphate + UMP  (cytosol)
   Genes: WP_058494421.1

13. Endotoxin Synthesis (myristoyl transferase), EC 2.3.1.243
   KDO(2)-lipid IV(A) with laurate + Myristoyl-ACP (n-C14:0ACP) -> Acyl carrier protein + KDO(2)-lipid (A)  (cytosol)

14. Lipid A transport via ABC system (periplasm)
   ATP [cytosol] + H2O [cytosol] + KDO(2)-lipid (A) [cytosol] -> ADP [cytosol] + H+ [cytosol] + Phosphate [cytosol] + KDO(2)-lipid (A) [periplasm]
   Genes: WP_058494591.1 or WP_058495518.1

15. Lipid A transport via ABC system (periplasm to extracellular)
   ATP [cytosol] + H2O [cytosol] + KDO(2)-lipid (A) [periplasm] -> ADP [cytosol] + H+ [cytosol] + Phosphate [cytosol] + KDO(2)-lipid (A) [extracellular space]

Genes: WP_058494993.1, WP_058496446.1, WP_058496228.1, WP_058494831.1, WP_058494591.1, WP_058495518.1, WP_058494675.1, WP_058496513.1, WP_058495519.1, WP_058496683.1, WP_058497022.1, WP_058496681.1, WP_058494644.1, WP_058495792.1, WP_058494421.1

Subsystem: Lipopolysaccharide Biosynthesis / Recycling